One subsystem of phaeogem Ectocarpus subulatus, a genome-scale metabolic model of Ectocarpus subulatus: 3 reactions and 12 genes.

reaction | equation | compartment | EC | gene rule | PMID
ATP:choline phosphotransferase | choline + ATP -> H+ + phosphocholine + ADP | cytosol | - | (EsuBft617_7) or (EsuBft590_7) or (EsuBft36_15) or (EsuBft144_20) or (EsuBft602_15) or (EsuBft181_20) | -
CTP:choline-phosphate cytidylyltransferase | CTP + phosphocholine + H+ -> CDP-choline + diphosphate | cytosol | - | (EsuBft1112_5) or (EsuBft458_17) | -
CDPcholine:1,2-diacylglycerol cholinephosphotransferase | a 1,2-diacyl-sn-glycerol + CDP-choline <-> a phosphatidylcholine + CMP + H+ | cytosol | - | (EsuBft264_2) or (EsuBft932_8) or (EsuBft932_8 and EsuBft264_2) or (EsuBft415_22) or (EsuBft91_11) | -

Subsystem: phosphatidylcholine biosynthesis I